Usp9x
Organism: Mus musculus (translated from human by orthology)
Modification: phosphorylation
Evidence: text mining, prediction, high-throughput screens or automatic expansion of pathway diagrams; not curated as such by hand; the effect may be indirect

Proteins and sites reported downstream:
- Ctnnb1: Ser675 [REACH; PMID 22968441]